Organism: Chitinimonas arctica R3-44, genome GCF_007431345.1 (Betaproteobacteria); 6 of 11 orthologous groups of one pathway present.

- ThiC, 4-amino-2-methyl-5-hydroxymethylpyrimidine (HMP) synthase ThiC (COG0422; EC 4.1.99.17): FNU76_RS12480 (WP_144278506.1, 638 aa)
  5-amino-1-(5-phospho-beta-D-ribosyl)imidazole + S-adenosyl-L-methionine = 4-amino-2-methyl-5-(phosphooxymethyl)pyrimidine + CO + 5'-deoxyadenosine + formate + L-methionine + 3 H(+)
- ThiD, Hydroxymethylpyrimidine/phosphomethylpyrimidine kinase (COG0351; EC 2.7.1.49;EC 2.7.4.7): FNU76_RS11615 (WP_144278350.1, 276 aa)
  4-amino-5-hydroxymethyl-2-methylpyrimidine + ATP = 4-amino-2-methyl-5-(phosphooxymethyl)pyrimidine + ADP + H(+); 4-amino-2-methyl-5-(phosphooxymethyl)pyrimidine + ATP = 4-amino-2-methyl-5-(diphosphooxymethyl)pyrimidine + ADP
- ThiS, Sulfur carrier protein ThiS (COG2104): FNU76_RS09335 (WP_144277951.1, 67 aa)
- ThiE, Thiamine monophosphate synthase (COG0352; EC 2.5.1.3): FNU76_RS06905 (WP_144277502.1, 313 aa), FNU76_RS11620 (WP_308418632.1, 212 aa)
  (1) 2-[(2R,5Z)-2-carboxy-4-methylthiazol-5(2H)-ylidene]ethyl phosphate + 4-amino-2-methyl-5-(diphosphooxymethyl)pyrimidine + 2 H(+) = thiamine phosphate + CO2 + diphosphate. (2) 2-(2-carboxy-4-methylthiazol-5-yl)ethyl phosphate + 4-amino-2-methyl-5-(diphosphooxymethyl)pyrimidine + 2 H(+) = thiamine phosphate + CO2 + diphosphate. (3) 4-methyl-5-(2-phosphooxyethyl)-thiazole + 4-amino-2-methyl-5-(diphosphooxymethyl)pyrimidine + H(+) = thiamine phosphate + diphosphate
- ThiG, Thiazole synthase ThiGH, ThiG subunit (COG2022; EC 2.8.1.10): FNU76_RS09345 (WP_144277953.1, 260 aa)
  [ThiS sulfur-carrier protein]-C-terminal-Gly-aminoethanethioate + 2-iminoacetate + 1-deoxy-D-xylulose 5-phosphate = [ThiS sulfur-carrier protein]-C-terminal Gly-Gly + 2-[(2R,5Z)-2-carboxy-4-methylthiazol-5(2H)-ylidene]ethyl phosphate + 2 H2O + H(+)
- ThiL, Thiamine monophosphate kinase (COG0611; EC 2.7.4.16): FNU76_RS19870 (WP_179958204.1, 320 aa)
  thiamine phosphate + ATP = thiamine diphosphate + ADP
Not found in this genome: ThiI (COG0301), ThiH (COG1060), ThiM (COG2145), ThiN (COG1564), ThiR (COG1992)

Pathway or system: Thiamine biosynthesis.
